Pantothenate/CoA biosynthesis in Candidatus Moranella endobia PCVAL

Genome GCF_000364725.1 (Gammaproteobacteria); 2 of 13 orthologous groups present.

- PanB, Ketopantoate hydroxymethyltransferase (COG0413; EC 2.1.2.11): MPC_RS00925 (WP_013975732.1, 268 aa)
  (6R)-5,10-methylene-5,6,7,8-tetrahydrofolate + 3-methyl-2-oxobutanoate + H2O = 2-dehydropantoate + (6S)-5,6,7,8-tetrahydrofolate
- PanC, Pantothenate synthetase (pantoate--beta-alanine ligase, AMP-forming) (COG0414; EC 6.3.2.1): MPC_RS00920 (WP_015580500.1, 288 aa)
  (R)-pantoate + beta-alanine + ATP = (R)-pantothenate + AMP + diphosphate + H(+)
Not found in this genome: PanE (COG1893), PanD (COG0853), GadA (COG0076), aPPS (COG1701), CoaA (COG1072), PanK (COG5146), PoK (COG1829), CoaBC (COG0452), CoaD (COG0669), CAB4 (COG1019), CoaE (COG0237)
